Organism: Xenopus tropicalis

Inferred computationally, by protein orthology, from the curated human pathway; names of forms and residue numbers follow that pathway's proteins.

Steps in order:

Reaction 1: Monoubiquitinated PTEN translocates to the nucleus
Reaction: MonoUb-K13,K289-PTEN [cytosol] -> MonoUb-K13,K289-PTEN [nucleoplasm]
Where:
  MonoUb-K13,K289-PTEN: with ubiquitinylated lysine at 13, ubiquitinylated lysine at 289
References, PMID: 17218261
Followed by: step 2

Reaction 2: USP7 deubiquitinates monoubiquitinated PTEN
Reaction: H2O + MonoUb-K13,K289-PTEN -> 2 Ubiquitin + PTEN
Compartment: nucleoplasm
Enzyme or catalyst: USP7, cysteine-type deubiquitinase activity (EC 3.4.19.12)
Where:
  Ubiquitin = any of rps27a(1-76), ubc, uba52
References, PMID: 18716620
Followed by: step 3

Reaction 3: Deubiquitinated PTEN translocates to the cytosol
Reaction: PTEN [nucleoplasm] -> PTEN [cytosol]
References, PMID: 18716620

Genes (5): pten, rps27a, uba52, ubc, usp7

These steps make up the pathway: Regulation of PTEN localization
Reactome R-XTR-8948747

Part of: PTEN Regulation

References, PMID: 19473982, 17218261, 18716620